Pathway: Glycerolipid metabolism - Citrobacter tructae
KEGG pathway citz00561
Organism: Citrobacter tructae (Prokaryotes > Bacteria > Enterobacteria > Citrobacter)
The steps and any description are KEGG's general ones. This genome's genes are matched to them by orthology.
Class: Metabolism > Lipid metabolism

[Reactions]
  sn-Glycerol 3-phosphate => 1-Acyl-sn-glycerol 3-phosphate. sn-Glycerol 3-phosphate + Acyl-CoA <=> 1-Acyl-sn-glycerol 3-phosphate + CoA (R00851, EC 2.3.1.15). Catalysed by glycerol-3-phosphate O-acyltransferase: plsB (E4Z61_15435).
  1-Acyl-sn-glycerol 3-phosphate => Phosphatidate. Phosphatidate + CoA <=> 1-Acyl-sn-glycerol 3-phosphate + Acyl-CoA (R02241, EC 2.3.1.51). Catalysed by 1-acyl-sn-glycerol-3-phosphate acyltransferase: plsC (E4Z61_20560).
  Glycerol => sn-Glycerol 3-phosphate. ATP + Glycerol <=> ADP + sn-Glycerol 3-phosphate (R00847, EC 2.7.1.30). Catalysed by glycerol kinase: glpK (E4Z61_16085), E4Z61_18220.
  Acyl phosphate + sn-Glycerol 3-phosphate => 1-Acyl-sn-glycerol 3-phosphate. Acyl phosphate + sn-Glycerol 3-phosphate <=> 1-Acyl-sn-glycerol 3-phosphate + Orthophosphate (R12241, EC 2.3.1.275). Catalysed by acyl phosphate:glycerol-3-phosphate acyltransferase: plsY (E4Z61_20395).
  1,2-Diacyl-sn-glycerol => Phosphatidate. ATP + 1,2-Diacyl-sn-glycerol <=> ADP + Phosphatidate (R02240, EC 2.7.1.107). Catalysed by diacylglycerol kinase (ATP): E4Z61_15430.
  Digalactosyl-diacylglycerol => 1,2-Diacyl-3-beta-D-galactosyl-sn-glycerol. Digalactosyl-diacylglycerol + H2O <=> 1,2-Diacyl-3-beta-D-galactosyl-sn-glycerol + D-Galactose (R04470, EC 3.2.1.22). Catalysed by alpha-galactosidase: melA (E4Z61_15010).
  Glycerol <=> Glycerone. Glycerol + NAD+ <=> Glycerone + NADH + H+ (R01034, EC 1.1.1.6). Catalysed by glycerol dehydrogenase: E4Z61_20190, gldA (E4Z61_15980).
  Glycerone => Glycerone phosphate. Phosphoenolpyruvate + Glycerone <=> Pyruvate + Glycerone phosphate (R01012, EC 2.7.1.121). Catalysed by phosphoenolpyruvate---glycerone phosphotransferase subunit DhaK: dhaK (E4Z61_06930); phosphoenolpyruvate---glycerone phosphotransferase subunit DhaL: dhaL (E4Z61_06935); phosphoenolpyruvate---glycerone phosphotransferase subunit DhaM: dhaM (E4Z61_06940).
  D-Glycerate => 2-Phospho-D-glycerate. D-Glycerate + ATP <=> 2-Phospho-D-glycerate + ADP (R08572, EC 2.7.1.165). Catalysed by glycerate 2-kinase: garK (E4Z61_19930), E4Z61_21570.
  Glycerol => 3-Hydroxypropanal. Glycerol <=> 3-Hydroxypropanal + H2O (R01047, EC 4.2.1.30). Catalysed by glycerol dehydratase large subunit: E4Z61_20220; glycerol dehydratase medium subunit: E4Z61_20225; glycerol dehydratase small subunit: E4Z61_20230.
  3-Hydroxypropanal => Propane-1,3-diol. Propane-1,3-diol + NAD+ <=> 3-Hydroxypropanal + NADH + H+ (R03119, EC 1.1.1.202). Catalysed by 1,3-propanediol dehydrogenase: E4Z61_20210.
  Acyl-[acyl-carrier protein] => Acyl phosphate. Acyl-[acyl-carrier protein] + Orthophosphate <=> Acyl phosphate + Acyl-carrier protein (R12240, EC 2.3.1.274). Catalysed by phosphate acyltransferase: plsX (E4Z61_08295).

[Compounds on the reference map, across all species]
UDP-glucose; Acyl-CoA; sn-Glycerol 3-phosphate; D-Glucose 1-phosphate; Glycerone phosphate; Glycerol; Fatty acid; Acyl-[acyl-carrier protein]; Glycerone; 3-Phospho-D-glycerate; D-Glycerate; Phosphatidate; Triacylglycerol; D-Glyceraldehyde; 2-Phospho-D-glycerate; 1,2-Diacyl-sn-glycerol; 1-Acyl-sn-glycerol 3-phosphate; 3-Hydroxypropanal; 1-Acylglycerol; Acyl phosphate; Propane-1,3-diol; 1,2-Diacyl-3-beta-D-galactosyl-sn-glycerol; 3-D-Glucosyl-1,2-diacylglycerol; 2-Acyl-3-O-(beta-D-galactosyl)-sn-glycerol; 1,2-Diacyl-3-[3-(alpha-D-N-acetylneuraminyl)-beta-D-galactosyl]-sn-glycerol; 3-beta-D-Galactosyl-sn-glycerol; Digalactosyl-diacylglycerol; Acyl1-monogalactosyl-diacylglycerol; Diglucosyldiacylglycerol; Glycerophosphoglycoglycerolipid; Lipoteichoic acid; 1,2-Diacyl-3-alpha-D-glucosyl-sn-glycerol; alpha-Kojibiosyldiacylglycerol; UDP-6-sulfoquinovose; Sulfoquinovosyldiacylglycerol; Glycerophosphoglycoglycerolipid; Lipoteichoic acid; 1,2-Diacyl-3-O-[beta-D-galactosyl-(1->6)-beta-D-galactosyl]-sn-glycerol

[Related pathways]
  Glycolysis / Gluconeogenesis; Fatty acid degradation; Glycerophospholipid metabolism
